L-ascorbate degradation V

Organism: Helianthus annuus
Source: SunflowerCyc enzyme list, placed on PMN pathways by enzyme name (computationally predicted pathway/genome database)

Steps:
1. 2 L-ascorbate + hydrogen peroxide => L-ascorbate + dehydroascorbate + 2 H2O (EC 1.11.1.11; RXN-12440; spontaneous)
   enzyme: L-ascorbate peroxidase, encoded by HanXRQChr07g0206051, HanXRQChr05g0148761, HanXRQChr05g0149631, HanXRQChr05g0133141, HanXRQChr13g0402951, HanXRQChr17g0544251, HanXRQChr15g0483901, HanXRQChr15g0478771, HanXRQChr02g0044461, HanXRQChr08g0229951
2. dehydroascorbate + H2O + H+ => dehydroascorbate (bicyclic form) (RXN-12862; spontaneous)
3. dehydroascorbate (bicyclic form) => 2,3-didehydro-L-gulonate + H+ (RXN-12861; spontaneous)
   follows step 1
4. 2,3-didehydro-L-gulonate => 2-carboxy-L-xylonolactone (RXN-12870; spontaneous)
5. 2-carboxy-L-xylonolactone + H2O => 2-carboxy-L-threo-pentonate + H+ (RXN-12871; spontaneous)

Genes (10): HanXRQChr07g0206051, HanXRQChr05g0148761, HanXRQChr05g0149631, HanXRQChr05g0133141, HanXRQChr13g0402951, HanXRQChr17g0544251, HanXRQChr15g0483901, HanXRQChr15g0478771, HanXRQChr02g0044461, HanXRQChr08g0229951

Identifier: PWY-6959
Pathway class: L-Ascorbate Degradation
Evidence in the reference record: computational

Summary (from the reference record of this pathway):
Summary from MetaCyc:

General Background

L-ascorbate, also known as vitamin C, fulfils multiple essential roles in both plants and animals. Being a strong reducing agent, it functions as an antioxidant and a redox buffer. It is also a cofactor for several enzymes, which are involved in many important pathways, including collagen hydroxylation, carnitine biosynthesis, norepinephrine biosynthesis, and hormone and tyrosine metabolism. In plants L-ascorbate is also implicated in defense against pathogens and in control of plant growth and development. A significant proportion of a plant’s ascorbate is found in the apoplast (the aqueous solution permeating the cell walls) [PMID 15608627].

Under aerobic conditions L-ascorbate is oxidized in cells to dehydroascorbate (via the radical monodehydroascorbate radical), which can be recycled back to ascorbate by the ascorbate glutathione cycle. However, once formed, dehydroascorbate can be further broken down in vivo by irreversible reactions, escaping the ascorbate glutathione cycle.

Several pathways for the irreversible catabolism of ascorbate have been described. Facultatively aerobic bacteria such as Escherichia coli and Klebsiella pneumoniae degrade L-ascorbate by different pathways under aerobic and anaerobic conditions (see L-ascorbate degradation II (bacterial, aerobic) and L-ascorbate degradation I (bacterial, anaerobic)). The anaerobic pathway begins with phosphorylation of ascorbate (mediated by a PTS-type transporter), while the aerobic pathway proceeds via 2,3-didehydro-L-gulonate. Both pathways produce D-xylulose 5-phosphate, a centeral metabolite that is fed into the pentose phosphate pathway [PMID 18708499].

Plants from the Vitaceae family (e.g. grapes) metabolize ascorbate to L-tartrate via the intermediates 2-keto-L-gulonate and L-idonate (see pathway L-ascorbate degradation IV). The tartrate skeleton is derived from carbons 1-4 of L-ascorbate, indicating a cleavage between carbons 4 and 5 [PMID 16567629]. 

The geraniaceous plant Pelargonium crispum metabolizes ascorbate to L-tartrate and oxalate via a different pathway, with L-threonate, rather than L-idonate, as an intermediate (see pathway L-ascorbate degradation III). In this case the tartrate skeleton is derived from carbons 3-6 of L-ascorbate, indicating a cleavage between carbons 2 and 3 [PMID 15862089]. Grapes are also known to accumulate oxalate, and thus may be using both pathways to generate tartrate.

About This Pathway

2,3-didehydro-L-gulonate (DKG) is a well established degradation product of dehydroascorbate (DHA), although the pathway(s) it is involved in are not well characterized. A study of ascorbate degradation by human lens homogenates found that under non-oxidative conditions DHA was hydrolyzed to DKG, which was subsequently converted to oxalate and L-erythrulose [PMID 10727845]. These findings contradicted an earlier study of L-ascorbate degradation into oxalate in several plants, which found that DKG was a very poor substrate for oxalate production (although it is possible that the pathways differ among plants and animals) [PMID 16659288].

This pathway describes the findings of a careful study that evaluated the different chemical reactions involved in DHA catabolism in the plant apoplast [PMID 21846329]. The study determined that DHA is a branch point in ascorbate catabolism - under oxidative conditions it is oxidized to oxalate and its esters (see L-ascorbate degradation III), while under non-oxidative conditions it is hydrolyzed to DKG. The oxidation:hydrolysis ratio is determined by the concentration of reactive oxygen species. 

Under non-enzymatic, non-oxidative conditions, DKG was formed slowly and converted to 2-carboxy-L-xylonolactone, which was reversibly de-lactonized to 2-carboxy-L-threo-pentonate [PMID 21846329]. There was little evidence for enzyme activity in the catabolism of DKG. The presence of either L-ascorbate or hydrogen peroxide supressed the formation of 2-carboxy-L-xylonolactone, suggesting that DKG was diverted under these conditions to competing oxidative pathways.

The fact that the pathway proceeds non-enzymatically suggests that it may occur in the apoplast of most, if not all plants.
